# Protein modification > glycosylation > N-linked glycosylation > complex N-glycan maturation > class-II glucosidase II heterodimer

Organism: Petunia axillaris
Source: MapMan bin assignment (PLAZA 5.0)

Protein modification > glycosylation > N-linked glycosylation > complex N-glycan maturation > class-II glucosidase II heterodimer > subunit alpha (1):
Peaxi162Scf01156g00015

Protein modification > glycosylation > N-linked glycosylation > complex N-glycan maturation > class-II glucosidase II heterodimer > subunit beta (3):
Peaxi162Scf00004g02724 Peaxi162Scf00086g00328 Peaxi162Scf00745g00321

Identifier: 18.1.1.6.2
Parent bin: Protein modification > glycosylation > N-linked glycosylation > complex N-glycan maturation
Child terms with annotated genes: Protein modification > glycosylation > N-linked glycosylation > complex N-glycan maturation > class-II glucosidase II heterodimer > subunit alpha (1); Protein modification > glycosylation > N-linked glycosylation > complex N-glycan maturation > class-II glucosidase II heterodimer > subunit beta (3)
